Organism: Carpinus fangiana
Source: MapMan bin assignment (PLAZA 5.0)

Benzoyl-CoA ligase (1):
Cfa007744

MapMan bin: Clade-specific metabolism > Brassicaceae > glucosinolate biosynthesis > secondary modifications
Identifier: 30.1.1.10
Parent bin: Clade-specific metabolism > Brassicaceae > glucosinolate biosynthesis
Child terms with annotated genes: Clade-specific metabolism > Brassicaceae > glucosinolate biosynthesis > secondary modifications > benzoyl-CoA ligase (BZO1) (1)
